Organism: Bos indicus. Proteins placed by automatic annotation (unreviewed entries).

Member: medium-chain acyl-CoA dehydrogenase (EC 1.3.8.7). Genes: ACADM (A0A6P5BHP5)
  hexanoyl-CoA + oxidized [electron-transfer flavoprotein] + H(+) = (2E)-hexenoyl-CoA + reduced [electron-transfer flavoprotein] [RHEA:43464]
  oxidized [electron-transfer flavoprotein] + hexadecanoyl-CoA + H(+) = (2E)-hexadecenoyl-CoA + reduced [electron-transfer flavoprotein] [RHEA:43448]
  tetradecanoyl-CoA + oxidized [electron-transfer flavoprotein] + H(+) = (2E)-tetradecenoyl-CoA + reduced [electron-transfer flavoprotein] [RHEA:47316]
  dodecanoyl-CoA + oxidized [electron-transfer flavoprotein] + H(+) = (2E)-dodecenoyl-CoA + reduced [electron-transfer flavoprotein] [RHEA:47296]
  a medium-chain 2,3-saturated fatty acyl-CoA + oxidized [electron-transfer flavoprotein] + H(+) = a medium-chain (2E)-enoyl-CoA + reduced [electron-transfer flavoprotein] [RHEA:14477]
  pentanoyl-CoA + oxidized [electron-transfer flavoprotein] + H(+) = (2E)-pentenoyl-CoA + reduced [electron-transfer flavoprotein] [RHEA:43456]
  decanoyl-CoA + oxidized [electron-transfer flavoprotein] + H(+) = (2E)-decenoyl-CoA + reduced [electron-transfer flavoprotein] [RHEA:48176]
  octanoyl-CoA + oxidized [electron-transfer flavoprotein] + H(+) = (2E)-octenoyl-CoA + reduced [electron-transfer flavoprotein] [RHEA:48180]
Member: long-chain-acyl-CoA dehydrogenase (EC 1.3.8.8). Genes: ACADL (A0A6P5D306)
  hexanoyl-CoA + oxidized [electron-transfer flavoprotein] + H(+) = (2E)-hexenoyl-CoA + reduced [electron-transfer flavoprotein] [RHEA:43464]
  oxidized [electron-transfer flavoprotein] + hexadecanoyl-CoA + H(+) = (2E)-hexadecenoyl-CoA + reduced [electron-transfer flavoprotein] [RHEA:43448]
  tetradecanoyl-CoA + oxidized [electron-transfer flavoprotein] + H(+) = (2E)-tetradecenoyl-CoA + reduced [electron-transfer flavoprotein] [RHEA:47316]
  dodecanoyl-CoA + oxidized [electron-transfer flavoprotein] + H(+) = (2E)-dodecenoyl-CoA + reduced [electron-transfer flavoprotein] [RHEA:47296]
  decanoyl-CoA + oxidized [electron-transfer flavoprotein] + H(+) = (2E)-decenoyl-CoA + reduced [electron-transfer flavoprotein] [RHEA:48176]
  octanoyl-CoA + oxidized [electron-transfer flavoprotein] + H(+) = (2E)-octenoyl-CoA + reduced [electron-transfer flavoprotein] [RHEA:48180]
  a long-chain 2,3-saturated fatty acyl-CoA + oxidized [electron-transfer flavoprotein] + H(+) = a long-chain (2E)-enoyl-CoA + reduced [electron-transfer flavoprotein] [RHEA:17721]
  eicosanoyl-CoA + oxidized [electron-transfer flavoprotein] + H(+) = (2E)-eicosenoyl-CoA + reduced [electron-transfer flavoprotein] [RHEA:47236]
  oxidized [electron-transfer flavoprotein] + (9Z)-octadecenoyl-CoA + H(+) = (2E,9Z)-octadecadienoyl-CoA + reduced [electron-transfer flavoprotein] [RHEA:47300]
  octadecanoyl-CoA + oxidized [electron-transfer flavoprotein] + H(+) = (2E)-octadecenoyl-CoA + reduced [electron-transfer flavoprotein] [RHEA:47240]
  (5Z)-tetradecenoyl-CoA + oxidized [electron-transfer flavoprotein] + H(+) = (2E,5Z)-tetradecadienoyl-CoA + reduced [electron-transfer flavoprotein] [RHEA:47448]
  docosanoyl-CoA + oxidized [electron-transfer flavoprotein] + H(+) = (2E)-docosenoyl-CoA + reduced [electron-transfer flavoprotein] [RHEA:47228]
  tetracosanoyl-CoA + oxidized [electron-transfer flavoprotein] + H(+) = (2E)-tetracosenoyl-CoA + reduced [electron-transfer flavoprotein] [RHEA:47232]
Member: long-chain-acyl-CoA dehydrogenase (EC 1.3.8.8). Genes: ACADL (A0A6P5D475)
  hexanoyl-CoA + oxidized [electron-transfer flavoprotein] + H(+) = (2E)-hexenoyl-CoA + reduced [electron-transfer flavoprotein] [RHEA:43464]
  tetradecanoyl-CoA + oxidized [electron-transfer flavoprotein] + H(+) = (2E)-tetradecenoyl-CoA + reduced [electron-transfer flavoprotein] [RHEA:47316]
  oxidized [electron-transfer flavoprotein] + hexadecanoyl-CoA + H(+) = (2E)-hexadecenoyl-CoA + reduced [electron-transfer flavoprotein] [RHEA:43448]
  dodecanoyl-CoA + oxidized [electron-transfer flavoprotein] + H(+) = (2E)-dodecenoyl-CoA + reduced [electron-transfer flavoprotein] [RHEA:47296]
  decanoyl-CoA + oxidized [electron-transfer flavoprotein] + H(+) = (2E)-decenoyl-CoA + reduced [electron-transfer flavoprotein] [RHEA:48176]
  octanoyl-CoA + oxidized [electron-transfer flavoprotein] + H(+) = (2E)-octenoyl-CoA + reduced [electron-transfer flavoprotein] [RHEA:48180]
  oxidized [electron-transfer flavoprotein] + (9Z)-octadecenoyl-CoA + H(+) = (2E,9Z)-octadecadienoyl-CoA + reduced [electron-transfer flavoprotein] [RHEA:47300]
  octadecanoyl-CoA + oxidized [electron-transfer flavoprotein] + H(+) = (2E)-octadecenoyl-CoA + reduced [electron-transfer flavoprotein] [RHEA:47240]
  a long-chain 2,3-saturated fatty acyl-CoA + oxidized [electron-transfer flavoprotein] + H(+) = a long-chain (2E)-enoyl-CoA + reduced [electron-transfer flavoprotein] [RHEA:17721]
  eicosanoyl-CoA + oxidized [electron-transfer flavoprotein] + H(+) = (2E)-eicosenoyl-CoA + reduced [electron-transfer flavoprotein] [RHEA:47236]
  docosanoyl-CoA + oxidized [electron-transfer flavoprotein] + H(+) = (2E)-docosenoyl-CoA + reduced [electron-transfer flavoprotein] [RHEA:47228]
  (5Z)-tetradecenoyl-CoA + oxidized [electron-transfer flavoprotein] + H(+) = (2E,5Z)-tetradecadienoyl-CoA + reduced [electron-transfer flavoprotein] [RHEA:47448]
  tetracosanoyl-CoA + oxidized [electron-transfer flavoprotein] + H(+) = (2E)-tetracosenoyl-CoA + reduced [electron-transfer flavoprotein] [RHEA:47232]

Pathway: mitochondrial fatty acid beta-oxidation (lipid metabolism) in Bos indicus.
